Co-factor and vitamine metabolism;secondary metabolism
Chlamydomonas reinhardtii, MapMan bin assignment (MapMan 3, JGI v5.5)

Child terms with annotated genes: Co-factor and vitamine metabolism;secondary metabolism > isoprenoids (2)

Co-factor and vitamine metabolism;secondary metabolism > isoprenoids (2):
- CHLRE_09g396250v5 (uncharacterized protein)
- CHLRE_06g262450v5 (uncharacterized protein)
